7-cyano-7-deazaguanine biosynthesis in Mycobacterium intermedium

Class: Purine metabolism. Proteins placed by automatic annotation (unreviewed entries).

Member: 6-carboxytetrahydropterin synthase (EC 4.1.2.50). Genes: BST27_27775 (A0A1E3SCB2)
  7,8-dihydroneopterin 3'-triphosphate + H2O = 6-carboxy-5,6,7,8-tetrahydropterin + triphosphate + acetaldehyde + 2 H(+) [RHEA:27966]
